Organism: Phaeovulum veldkampii DSM 11550. Proteins placed by automatic annotation (unreviewed entries).

Sub-pathway: S-adenosyl-L-methionine from L-methionine
Step 1 of 1: methionine adenosyltransferase (EC 2.5.1.6). Genes: metK (C5F46_02880, A0A2T4JLR8)
  L-methionine + ATP + H2O = S-adenosyl-L-methionine + phosphate + diphosphate [RHEA:21080]

Pathway: S-adenosyl-L-methionine biosynthesis (amino-acid biosynthesis) in Phaeovulum veldkampii DSM 11550.
